Ubiquinone and other terpenoid-quinone biosynthesis - Scyliorhinus canicula (smaller spotted catshark)
KEGG pathway scau00130
Organism: Scyliorhinus canicula (smaller spotted catshark) (Eukaryotes > Animals > other Vertebrates > Cartilaginous fishes)
Genes are placed on KEGG's reference pathway by orthology. The organism may not use every step.
Class: Metabolism > Metabolism of cofactors and vitamins

Ubiquinone biosynthesis, eukaryotes, 4-hydroxybenzoate + polyprenyl-PP => ubiquinone (module M00128, complete in this genome)
Step 1: 4-Hydroxybenzoate + all-trans-Polyprenyl diphosphate => 4-Hydroxy-3-polyprenylbenzoate. all-trans-Polyprenyl diphosphate + 4-Hydroxybenzoate <=> 4-Hydroxy-3-polyprenylbenzoate + Diphosphate (R05000, EC 2.5.1.39). Catalysed by 4-hydroxybenzoate polyprenyltransferase: coq2 (119963100).
Step 2: 4-Hydroxy-3-polyprenylbenzoate => 3,4-Dihydroxy-5-polyprenylbenzoate. Reaction R08770. No gene is listed for this step.
Step 3: 3,4-Dihydroxy-5-polyprenylbenzoate => 3-Methoxy-4-hydroxy-5-polyprenylbenzoate. 3,4-Dihydroxy-5-polyprenylbenzoate + S-Adenosyl-L-methionine <=> 3-Methoxy-4-hydroxy-5-polyprenylbenzoate + S-Adenosyl-L-homocysteine (R08771, EC 2.1.1.114). Catalysed by polyprenyldihydroxybenzoate methyltransferase / 3-demethylubiquinol 3-O-methyltransferase: coq3 (119967249).
Step 4: 3-Methoxy-4-hydroxy-5-polyprenylbenzoate => 2-Polyprenyl-6-methoxyphenol. 3-Methoxy-4-hydroxy-5-polyprenylbenzoate <=> 2-Polyprenyl-6-methoxyphenol + CO2 (R08772, EC 4.1.1.130). Catalysed by 4-hydroxy-3-methoxy-5-polyprenylbenzoate decarboxylase: coq4 (119955742).
Step 5: 2-Polyprenyl-6-methoxyphenol => 2-Methoxy-6-all-trans-polyprenyl-1,4-benzoquinol. Reaction R13426. No gene is listed for this step.
Step 6: 2-Methoxy-6-all-trans-polyprenyl-1,4-benzoquinol => 5-Methoxy-2-methyl-3-(all-trans-polyprenyl)benzene-1,4-diol. S-Adenosyl-L-methionine + 2-Methoxy-6-all-trans-polyprenyl-1,4-benzoquinol <=> S-Adenosyl-L-homocysteine + 5-Methoxy-2-methyl-3-(all-trans-polyprenyl)benzene-1,4-diol (R09737, EC 2.1.1.201). Catalysed by 2-methoxy-6-polyprenyl-1,4-benzoquinol methylase: coq5 (119963126).
Step 7: 5-Methoxy-2-methyl-3-(all-trans-polyprenyl)benzene-1,4-diol <=> 2-Polyprenyl-3-methyl-6-methoxy-1,4-benzoquinone. Reaction R13456. No gene is listed for this step.
Step 8: 2-Polyprenyl-3-methyl-6-methoxy-1,4-benzoquinone => 2-Polyprenyl-3-methyl-5-hydroxy-6-methoxy-1,4-benzoquinone. 2-Polyprenyl-3-methyl-6-methoxy-1,4-benzoquinone + NADH + Oxygen <=> 2-Polyprenyl-3-methyl-5-hydroxy-6-methoxy-1,4-benzoquinone + NAD+ + H2O (R13408, EC 1.14.13.253). Catalysed by 3-demethoxyubiquinone 3-hydroxylase (NADH): coq7 (119978491).
Step 9: 2-Polyprenyl-3-methyl-5-hydroxy-6-methoxy-1,4-benzoquinone <=> Ubiquinone. 2-Polyprenyl-3-methyl-5-hydroxy-6-methoxy-1,4-benzoquinone + S-Adenosyl-L-methionine <=> Ubiquinone + S-Adenosyl-L-homocysteine (R08781, EC 2.1.1.64). Catalysed by polyprenyldihydroxybenzoate methyltransferase / 3-demethylubiquinol 3-O-methyltransferase: coq3.

Further reactions
Phylloquinol => Vitamin K1 epoxide. Gla protein + Vitamin K1 epoxide + H2O <=> Gla protein precursor + Phylloquinol + CO2 + Oxygen (R05144, EC 4.1.1.90). Catalysed by vitamin K-dependent gamma-carboxylase: ggcx (119957436).
Vitamin K1 epoxide => Phylloquinone. Phylloquinone + Oxidized dithiothreitol + H2O <=> Vitamin K1 epoxide + Dithiothreitol (R03511, EC 1.17.4.4). Catalysed by vitamin-K-epoxide reductase (warfarin-sensitive): 119974830.
Menaquinol => 2,3-Epoxymenaquinone. 2,3-Epoxymenaquinone + Gla protein + H2O <=> Menaquinol + Gla protein precursor + CO2 + Oxygen (R09991, EC 4.1.1.90). Catalysed by vitamin K-dependent gamma-carboxylase: ggcx.
2,3-Epoxymenaquinone => Menaquinone. 2,3-Epoxymenaquinone + Dithiothreitol <=> Menaquinone + Oxidized dithiothreitol + H2O (R09992, EC 1.17.4.4). Catalysed by vitamin-K-epoxide reductase (warfarin-sensitive): 119974830.
L-Tyrosine => 3-(4-Hydroxyphenyl)pyruvate. L-Tyrosine + 2-Oxoglutarate <=> 3-(4-Hydroxyphenyl)pyruvate + L-Glutamate (R00734, EC 2.6.1.5). Catalysed by tyrosine aminotransferase: tat (119971039).
3-(4-Hydroxyphenyl)pyruvate => Homogentisate. 3-(4-Hydroxyphenyl)pyruvate + Oxygen <=> Homogentisate + CO2 (R02521, EC 1.13.11.27). Catalysed by 4-hydroxyphenylpyruvate dioxygenase: hpda (119974759).
2-Hexaprenyl-3-methyl-5-hydroxy-6-methoxy-1,4-benzoquinone => Ubiquinone. 2-Hexaprenyl-3-methyl-5-hydroxy-6-methoxy-1,4-benzoquinone + S-Adenosyl-L-methionine <=> Ubiquinone-6 + S-Adenosyl-L-homocysteine (R02175, EC 2.1.1.64). Catalysed by polyprenyldihydroxybenzoate methyltransferase / 3-demethylubiquinol 3-O-methyltransferase: coq3.
S-Adenosyl-L-methionine + 3-Demethylubiquinone-9 <=> S-Adenosyl-L-homocysteine + Ubiquinone-9 (R07235, EC 2.1.1.64). Catalysed by polyprenyldihydroxybenzoate methyltransferase / 3-demethylubiquinol 3-O-methyltransferase: coq3.
2-Polyprenyl-6-methoxy-1,4-benzoquinone + S-Adenosyl-L-methionine <=> 2-Polyprenyl-3-methyl-6-methoxy-1,4-benzoquinone + S-Adenosyl-L-homocysteine (R08774). Catalysed by 2-methoxy-6-polyprenyl-1,4-benzoquinol methylase: coq5.

Modules complete in this genome
Ubiquinone biosynthesis, eukaryotes, 4-hydroxybenzoate + polyprenyl-PP => ubiquinone (M00128)
